Pathway: Fluorobenzoate degradation - Pseudomonas hefeiensis
KEGG pathway phef00364
Organism: Pseudomonas hefeiensis (Prokaryotes > Bacteria > other Gammaproteobacteria > Pseudomonas)
Derived from the reference map by orthology, which does not show that the pathway is active here.
Class: Metabolism > Xenobiotics biodegradation and metabolism

## Reactions
  2-Bromomaleylacetate => 2-Maleylacetate. 2-Bromomaleylacetate + NADH + H+ <=> 2-Maleylacetate + NAD+ + Bromide (R07781, EC 1.3.1.32). Catalysed by maleylacetate reductase: PSH57_10910.
  5-Fluoromuconolactone => 2-Maleylacetate. 5-Fluoromuconolactone + H2O <=> 2-Maleylacetate + Hydrofluoric acid (R08120, EC 3.1.1.45). Catalysed by carboxymethylenebutenolidase: yghX (PSH57_15975).
  4-Fluoromuconolactone => 2-Maleylacetate. 4-Fluoromuconolactone + H2O <=> 2-Maleylacetate + Hydrofluoric acid (R08121, EC 3.1.1.45). Catalysed by carboxymethylenebutenolidase: yghX.

## Other genes on the map
  PSH57_10915: dioxygenase [K04098; EC 1.13.11.37]
